Tetrahydrofolate biosynthesis in Haloarcula taiwanensis

Class: Cofactor biosynthesis. Proteins placed by automatic annotation (unreviewed entries).

Sub-pathway: 2-amino-4-hydroxy-6-hydroxymethyl-7,8-dihydropteridine diphosphate from 7,8-dihydroneopterin triphosphate
Step 3 of 4: dihydroneopterin aldolase (EC 4.1.2.25). Genes: mptD (BVU17_13440, A0A2H5A1B1)
  7,8-dihydroneopterin = 6-hydroxymethyl-7,8-dihydropterin + glycolaldehyde [RHEA:10540]
Step 4 of 4: 2-amino-4-hydroxy-6-hydroxymethyldihydropteridine diphosphokinase (EC 2.7.6.3). Genes: mptE (BVU17_04795, A0A2H4ZWL0)
  6-hydroxymethyl-7,8-dihydropterin + ATP = (7,8-dihydropterin-6-yl)methyl diphosphate + AMP + H(+) [RHEA:11412]
